L-leucine biosynthesis in Salisediminibacterium beveridgei

Class: Amino-acid biosynthesis. Proteins placed by automatic annotation (unreviewed entries).

Sub-pathway: L-leucine from 3-methyl-2-oxobutanoate
Step 1 of 4: 2-isopropylmalate synthase (EC 2.3.3.13). Genes: leuA (BBEV_1046, A0A1D7QTW3)
  3-methyl-2-oxobutanoate + acetyl-CoA + H2O = (2S)-2-isopropylmalate + CoA + H(+) [RHEA:21524]
Step 2 of 4: 3-isopropylmalate dehydratase (EC 4.2.1.33). Genes: leuC-2 (BBEV_1044, A0A1D7QTR2), leuD (BBEV_1043, A0A1D7QTR6)
  (2R,3S)-3-isopropylmalate = (2S)-2-isopropylmalate [RHEA:32287]
Step 3 of 4: 3-isopropylmalate dehydrogenase (EC 1.1.1.85). Genes: leuB (BBEV_1045, A0A1D7QTR7)
  (2R,3S)-3-isopropylmalate + NAD(+) = 4-methyl-2-oxopentanoate + CO2 + NADH [RHEA:32271]
Step 4 of 4: branched-chain-amino-acid transaminase (EC 2.6.1.42). Genes: ilvE (BBEV_1050, A0A1D7QTV2)
  L-leucine + 2-oxoglutarate = 4-methyl-2-oxopentanoate + L-glutamate [RHEA:18321]
  L-valine + 2-oxoglutarate = 3-methyl-2-oxobutanoate + L-glutamate [RHEA:24813]
  L-isoleucine + 2-oxoglutarate = (S)-3-methyl-2-oxopentanoate + L-glutamate [RHEA:24801]
Step 4 of 4: branched-chain-amino-acid transaminase (EC 2.6.1.42). Genes: ilvK (BBEV_1625, A0A1D7QVE4)
  L-isoleucine + 2-oxoglutarate = (S)-3-methyl-2-oxopentanoate + L-glutamate [RHEA:24801]
  L-leucine + 2-oxoglutarate = 4-methyl-2-oxopentanoate + L-glutamate [RHEA:18321]
  L-valine + 2-oxoglutarate = 3-methyl-2-oxobutanoate + L-glutamate [RHEA:24813]
